# Phytohormone action > jasmonic acid

Organism: Zea mays
Source: MapMan bin assignment (MapMan store resource 537)

Phytohormone action > jasmonic acid > biosynthesis (20):
aoc1 aoc2 aos1 aos2 aos3 aos4 LOC100191469 LOC100273486 LOC100274307 LOC100382424 LOC103625850 LOC103642039 LOC103654805 LOC109944048 lox10 lox11 lox7 opr7 opr8 ts1

Phytohormone action > jasmonic acid > perception and signal transduction (9):
- LOC100276383 (Protein TIFY 10B)
- LOC100276585 (Protein TIFY 10B)
- LOC100280173 (Coronatine-insensitive protein 1)
- LOC100281510 (uncharacterized LOC100281510)
- LOC100282471 (pnFL-2)
- LOC100284059 (coronatine-insensitive protein 1)
- LOC100382859 (uncharacterized LOC100382859)
- LOC100383088 (Coronatine-insensitive protein 1)
- LOC103638597 (coronatine-insensitive protein homolog 2)

Phytohormone action > jasmonic acid > conjugation and degradation (15):
- LOC103639274 (probable 2-oxoglutarate-dependent dioxygenase At5g05600)
- LOC103640758 (cytochrome P450 94C1)
- LOC100381980 (Cytochrome P450 94B3)
- LOC103636527 (probable 2-oxoglutarate-dependent dioxygenase At5g05600)
- LOC100273620 (jasmonate-regulated gene 21)
- LOC100280367 (uncharacterized LOC100280367)
- LOC100193303 (uncharacterized LOC100193303)
- LOC103649563 (probable indole-3-acetic acid-amido synthetase GH3.12)
- LOC100381512 (Jasmonic acid-amido synthetase JAR1)
- ts5 (tasselseed5)
- LOC100501815 (putative cytochrome P450 superfamily protein)
- LOC100502161 (jasmonate-regulated gene 21)
- LOC103629177 (probable 2-oxoglutarate-dependent dioxygenase ANS)
- LOC103640750 (cytochrome P450 94C1)
- LOC100384080 (Indole-3-acetic acid-amido synthetase GH3.6)

Phytohormone action > jasmonic acid > transport (5):
- LOC100285138 (uncharacterized LOC100285138)
- LOC100501607 (ABC transporter G family member 16)
- LOC100279509 (uncharacterized LOC100279509)
- LOC103636522 (ABC transporter G family member 16)
- LOC100278788 (ABC transporter G family member 16)

Identifier: 11.7
Parent bin: Phytohormone action
Child terms with annotated genes: Phytohormone action > jasmonic acid > biosynthesis (20); Phytohormone action > jasmonic acid > perception and signal transduction (9); Phytohormone action > jasmonic acid > conjugation and degradation (15); Phytohormone action > jasmonic acid > transport (5)
